Clusters of the STRING functional association network
Organism: Rosa chinensis

Protein disulfide isomerase activity, and Calreticulin family: A0A2P6P3Y1, A0A2P6P4G1, A0A2P6PBN4, A0A2P6PEB4, A0A2P6PEC4, A0A2P6PLY9, A0A2P6PXC0, A0A2P6Q0H4, A0A2P6Q5P0, A0A2P6Q909, A0A2P6Q913, A0A2P6Q925, A0A2P6QHE0, A0A2P6QHP4, A0A2P6QNT1, A0A2P6QZX0, A0A2P6R4Z0, A0A2P6R752, A0A2P6R7E6, A0A2P6R7G0, A0A2P6RL86, A0A2P6RRV5, A0A2P6RWX6, A0A2P6RWY4, A0A2P6RWY6, A0A2P6RXX4, A0A2P6RXZ2, A0A2P6S1T5, A0A2P6S2E0, A0A2P6SJG3
Protein disulfide isomerase activity, and Calreticulin family: A0A2P6P3Y1, A0A2P6P4G1, A0A2P6PEB4, A0A2P6PEC4, A0A2P6PLY9, A0A2P6PXC0, A0A2P6Q0H4, A0A2P6Q5P0, A0A2P6Q913, A0A2P6Q925, A0A2P6QHE0, A0A2P6QHP4, A0A2P6QZX0, A0A2P6R4Z0, A0A2P6R752, A0A2P6R7E6, A0A2P6R7G0, A0A2P6RRV5, A0A2P6RWX6, A0A2P6RWY4, A0A2P6RWY6, A0A2P6RXX4, A0A2P6S1T5, A0A2P6S2E0, A0A2P6SJG3
Mixed, incl. RPM1-interacting protein 4/NOI4, and TIR domain: A0A2P6PMP1, A0A2P6PU72, A0A2P6Q3P0, A0A2P6QMP3, A0A2P6RBW0
Mixed, incl. FACT complex subunit Spt16, N-terminal lobe domain, and Kelch repeat type 2: A0A2P6PFM9, A0A2P6PSI9, A0A2P6QFN9, A0A2P6QFP3, A0A2P6QWB3, A0A2P6QXK8, A0A2P6QXP2, A0A2P6QZU0, A0A2P6SFH0, A0A2P6SJL9
Mixed, incl. FACT complex subunit Spt16, N-terminal lobe domain, and Mitochondrial respiratory chain complex I assembly: A0A2P6PFM9, A0A2P6PSI9, A0A2P6QFN9, A0A2P6QFP3, A0A2P6QXK8
Calreticulin family, and Protein disulfide isomerase activity: A0A2P6P3Y1, A0A2P6P4G1, A0A2P6PEC4, A0A2P6PLY9, A0A2P6QHP4, A0A2P6QZX0, A0A2P6R4Z0, A0A2P6R752, A0A2P6R7G0, A0A2P6RRV5, A0A2P6RWX6, A0A2P6RWY4, A0A2P6RXX4, A0A2P6S2E0, A0A2P6SJG3
Mixed, incl. Transcriptional regulator of RNA polII, SAGA, subunit, and STAR protein, homodimerisation region: A0A2P6PBB5, A0A2P6PCN1, A0A2P6PZN4, A0A2P6QLB0, A0A2P6QR75, A0A2P6QU83, A0A2P6QXZ1, A0A2P6QZM0, A0A2P6QZT9, A0A2P6RP25, A0A2P6SEY6, A0A2P6SHX1, A0A2P6SI20, A0A2P6SI27
Mixed, incl. STAR protein, homodimerisation region, and Triose-phosphate Transporter family: A0A2P6PBB5, A0A2P6PCN1, A0A2P6QLB0, A0A2P6QU83, A0A2P6QZM0, A0A2P6QZT9
Calreticulin/calnexin, P domain superfamily, and Endoplasmic reticulum chaperone complex: A0A2P6P3Y1, A0A2P6P4G1, A0A2P6PEC4, A0A2P6QHP4, A0A2P6QZX0, A0A2P6R4Z0, A0A2P6R7G0, A0A2P6RRV5, A0A2P6RXX4, A0A2P6SJG3
Transcriptional regulator of RNA polII, SAGA, subunit, and Manganese ion binding: A0A2P6PZN4, A0A2P6QR75, A0A2P6QXZ1, A0A2P6RP25, A0A2P6SHX1
Mixed, incl. Receptor family ligand binding region, and Armadillo/beta-catenin-like repeats: A0A2P6P389, A0A2P6Q3H7, A0A2P6QG75, A0A2P6SES8, A0A2P6SPY7
Calreticulin/calnexin, P domain superfamily: A0A2P6P4G1, A0A2P6QZX0, A0A2P6R4Z0, A0A2P6R7G0, A0A2P6RRV5
ADP binding, and Senescence-associated carboxylesterase 101-like: A0A2P6P4W2, A0A2P6PCJ5, A0A2P6PCJ7, A0A2P6PFK3, A0A2P6PFU3, A0A2P6PGC3, A0A2P6PGF3, A0A2P6PI56, A0A2P6PI61, A0A2P6PIA7, A0A2P6PIR8, A0A2P6PJJ2, A0A2P6PKF4, A0A2P6PKF6, A0A2P6PKI1, A0A2P6PKJ7, A0A2P6PKL0, A0A2P6PKP3, A0A2P6PKV2, A0A2P6PKW5, A0A2P6PL62, A0A2P6PN49, A0A2P6PNC0, A0A2P6PND8, A0A2P6PNS7, A0A2P6PPG2, A0A2P6PQ09, A0A2P6PQP5, A0A2P6PS61, A0A2P6PS66, A0A2P6PTM4, A0A2P6PU65, A0A2P6PV25, A0A2P6Q8W2, A0A2P6QFU0, A0A2P6QPD4, A0A2P6QPD7, A0A2P6QPE1, A0A2P6QPH6, A0A2P6QPL9, A0A2P6QUK7, A0A2P6QW67, A0A2P6RC05, A0A2P6S548, A0A2P6S551, A0A2P6S558, A0A2P6S793, A0A2P6S9F1, A0A2P6S9F7, A0A2P6S9I6, A0A2P6SB17, A0A2P6SE10, A0A2P6SF13, A0A2P6SFR4, A0A2P6SK04, A0A2P6SKE3, A0A2P6SMX9
Senescence-associated carboxylesterase 101-like, and ADP binding: A0A2P6P4W2, A0A2P6PCJ5, A0A2P6PCJ7, A0A2P6PFK3, A0A2P6PFU3, A0A2P6PGC3, A0A2P6PGF3, A0A2P6PI61, A0A2P6PIA7, A0A2P6PIR8, A0A2P6PJJ2, A0A2P6PKF4, A0A2P6PKF6, A0A2P6PKI1, A0A2P6PKJ7, A0A2P6PKL0, A0A2P6PKP3, A0A2P6PKV2, A0A2P6PKW5, A0A2P6PL62, A0A2P6PN49, A0A2P6PNC0, A0A2P6PND8, A0A2P6PNS7, A0A2P6PPG2, A0A2P6PQP5, A0A2P6PTM4, A0A2P6PU65, A0A2P6PV25, A0A2P6Q8W2, A0A2P6QFU0, A0A2P6QPD4, A0A2P6QPD7, A0A2P6QPE1, A0A2P6QPH6, A0A2P6QPL9, A0A2P6QUK7, A0A2P6QW67, A0A2P6RC05, A0A2P6S548, A0A2P6S551, A0A2P6S558, A0A2P6S793, A0A2P6S9F1, A0A2P6S9F7, A0A2P6S9I6, A0A2P6SF13, A0A2P6SFR4, A0A2P6SK04, A0A2P6SKE3, A0A2P6SMX9
Senescence-associated carboxylesterase 101-like, and ADP binding: A0A2P6P4W2, A0A2P6PCJ5, A0A2P6PCJ7, A0A2P6PFU3, A0A2P6PGC3, A0A2P6PGF3, A0A2P6PI61, A0A2P6PIA7, A0A2P6PIR8, A0A2P6PJJ2, A0A2P6PKF4, A0A2P6PKI1, A0A2P6PKJ7, A0A2P6PKL0, A0A2P6PKP3, A0A2P6PKV2, A0A2P6PKW5, A0A2P6PL62, A0A2P6PN49, A0A2P6PNC0, A0A2P6PNS7, A0A2P6PPG2, A0A2P6PQP5, A0A2P6PTM4, A0A2P6PU65, A0A2P6PV25, A0A2P6Q8W2, A0A2P6QFU0, A0A2P6QPD4, A0A2P6QPD7, A0A2P6QPE1, A0A2P6QUK7, A0A2P6QW67, A0A2P6RC05, A0A2P6S548, A0A2P6S551, A0A2P6S558, A0A2P6S793, A0A2P6S9F1, A0A2P6S9F7, A0A2P6S9I6, A0A2P6SF13, A0A2P6SFR4, A0A2P6SK04, A0A2P6SKE3, A0A2P6SMX9
Senescence-associated carboxylesterase 101-like, and Toll/interleukin-1 receptor homology (TIR) domain superfamily: A0A2P6P4W2, A0A2P6PCJ5, A0A2P6PCJ7, A0A2P6PFU3, A0A2P6PGC3, A0A2P6PGF3, A0A2P6PIA7, A0A2P6PIR8, A0A2P6PJJ2, A0A2P6PKF4, A0A2P6PKJ7, A0A2P6PKP3, A0A2P6PKV2, A0A2P6PKW5, A0A2P6PL62, A0A2P6PN49, A0A2P6PPG2, A0A2P6PU65, A0A2P6PV25, A0A2P6Q8W2, A0A2P6QPD7, A0A2P6QPE1, A0A2P6QUK7, A0A2P6QW67, A0A2P6RC05, A0A2P6S548, A0A2P6S551, A0A2P6S558, A0A2P6S793, A0A2P6S9F1, A0A2P6S9F7, A0A2P6S9I6, A0A2P6SF13, A0A2P6SFR4, A0A2P6SK04, A0A2P6SKE3, A0A2P6SMX9
Mixed, incl. Senescence-associated carboxylesterase 101-like, and Toll - interleukin 1 - resistance: A0A2P6P4W2, A0A2P6PCJ5, A0A2P6PCJ7, A0A2P6PFU3, A0A2P6PGF3, A0A2P6PJJ2, A0A2P6PKJ7, A0A2P6PKP3, A0A2P6PKV2, A0A2P6PKW5, A0A2P6PN49, A0A2P6PPG2, A0A2P6PU65, A0A2P6PV25, A0A2P6QPD7, A0A2P6QPE1, A0A2P6QUK7, A0A2P6QW67, A0A2P6RC05, A0A2P6S548, A0A2P6S551, A0A2P6S558, A0A2P6S793, A0A2P6S9F1, A0A2P6S9F7, A0A2P6S9I6, A0A2P6SF13, A0A2P6SFR4, A0A2P6SK04, A0A2P6SKE3, A0A2P6SMX9
Mixed, incl. Senescence-associated carboxylesterase 101-like, and TIR domain: A0A2P6P4W2, A0A2P6PCJ7, A0A2P6PJJ2, A0A2P6PKJ7, A0A2P6PKV2, A0A2P6PKW5, A0A2P6PN49, A0A2P6PPG2, A0A2P6PV25, A0A2P6QPD7, A0A2P6QPE1, A0A2P6QW67, A0A2P6S551, A0A2P6S558, A0A2P6S793, A0A2P6S9I6, A0A2P6SK04, A0A2P6SKE3
Mixed, incl. Senescence-associated carboxylesterase 101-like, and TIR domain: A0A2P6P4W2, A0A2P6PCJ7, A0A2P6PJJ2, A0A2P6PKJ7, A0A2P6PKV2, A0A2P6PN49, A0A2P6PPG2, A0A2P6QPE1, A0A2P6S558, A0A2P6S793, A0A2P6S9I6, A0A2P6SK04, A0A2P6SKE3
Mixed, incl. TIR domain, and Senescence-associated carboxylesterase 101-like: A0A2P6P4W2, A0A2P6PCJ7, A0A2P6PJJ2, A0A2P6PKJ7, A0A2P6PN49, A0A2P6SK04, A0A2P6SKE3
Senescence-associated carboxylesterase 101-like, and Toll/interleukin-1 receptor homology (TIR) domain superfamily: A0A2P6PKW5, A0A2P6PV25, A0A2P6QPD7, A0A2P6QW67, A0A2P6S551
Mixed, incl. Senescence-associated carboxylesterase 101-like, and Plant non-specific lipid-transfer protein/Par allergen: A0A2P6PCJ5, A0A2P6PFU3, A0A2P6PKP3, A0A2P6PU65, A0A2P6QUK7, A0A2P6RC05, A0A2P6S548, A0A2P6S9F7, A0A2P6SF13, A0A2P6SFR4, A0A2P6SMX9
Senescence-associated carboxylesterase 101-like, and Plant non-specific lipid-transfer protein/Par allergen: A0A2P6PCJ5, A0A2P6PU65, A0A2P6RC05, A0A2P6SF13, A0A2P6SMX9
Mixed, incl. AAA domain, and ATPase family associated with various cellular activities (AAA): A0A2P6PKL0, A0A2P6PNC0, A0A2P6PQP5, A0A2P6QFU0, A0A2P6QPD4
Mixed, incl. Dirigent-like protein, and Synthesis of IP2, IP, and Ins in the cytosol: A0A2P6PGG2, A0A2P6PKF2, A0A2P6PLS3, A0A2P6PND7, A0A2P6PXU3, A0A2P6Q356, A0A2P6QP61, A0A2P6QR16, A0A2P6RP21, A0A2P6RTJ8, A0A2P6S109, A0A2P6SAP3, A0A2P6SK18
Dirigent-like protein, and Synthesis of IP2, IP, and Ins in the cytosol: A0A2P6PLS3, A0A2P6Q356, A0A2P6RTJ8, A0A2P6SAP3, A0A2P6SK18
Mixed, incl. F-box associated, and Toll - interleukin 1 - resistance: A0A2P6PGG2, A0A2P6PKF2, A0A2P6PND7, A0A2P6QR16, A0A2P6RP21, A0A2P6S109
GDSL esterase/lipase GLIP1-5/GLL25, and Toll - interleukin 1 - resistance: A0A2P6PUQ1, A0A2P6QHN4, A0A2P6RZ44, A0A2P6RZ49, A0A2P6RZ62, A0A2P6S9D7
Mixed, incl. NEDD8 ultimate buster 1, and Spindle and kinetochore-associated protein 1: A0A2P6PBN1, A0A2P6QKJ6, A0A2P6R637, A0A2P6S0B5, A0A2P6S8L8, A0A2P6SDN7, A0A2P6SFQ3
Mixed, incl. Cytokinin-induced F-Box protein AT3G44326-like, and Leucine Rich Repeat: A0A2P6P7H5, A0A2P6PKM1, A0A2P6PNH3, A0A2P6PS56, A0A2P6PW19, A0A2P6Q5H2, A0A2P6Q9J3, A0A2P6QCS9, A0A2P6S4S8, A0A2P6S8B1, A0A2P6S978, A0A2P6S9J6, A0A2P6SCB9, A0A2P6SF34, A0A2P6SPN6
Mixed, incl. Cytokinin-induced F-Box protein AT3G44326-like, and Legume lectin domain: A0A2P6P7H5, A0A2P6PW19, A0A2P6Q5H2, A0A2P6Q9J3, A0A2P6QCS9, A0A2P6S4S8, A0A2P6S8B1, A0A2P6SCB9, A0A2P6SF34, A0A2P6SPN6
Legume lectin domain, and K Homology domain, type 1: A0A2P6QCS9, A0A2P6S4S8, A0A2P6SCB9, A0A2P6SF34, A0A2P6SPN6
Disulphide isomerase, and ERO1-like superfamily: A0A2P6PXC0, A0A2P6Q5P0, A0A2P6Q925, A0A2P6QHE0, A0A2P6S1T5
Toll - interleukin 1 - resistance: A0A2P6P8Q0, A0A2P6PGA5, A0A2P6QMW5, A0A2P6QWA8, A0A2P6RN38
Manganese ion binding, and Disease resistance protein, plants: A0A2P6PGC5, A0A2P6PN35, A0A2P6QR71, A0A2P6RDN7, A0A2P6SDP5
Mixed, incl. Pectinesterase inhibitor, plant, and Regulation of shoot apical meristem development: A0A2P6P3H6, A0A2P6QYZ5, A0A2P6QZ87, A0A2P6R7M7, A0A2P6RKZ5, A0A2P6S304
Mixed, incl. Leucine-rich repeat 3, and Powdery mildew resistance protein, RPW8 domain: A0A2P6PGF6, A0A2P6PV41, A0A2P6QUV2, A0A2P6RN56, A0A2P6SDK2
Mixed, incl. Nicotianamine synthase, and Glycosyl transferase CAP10 domain: A0A2P6PCR9, A0A2P6RA60, A0A2P6RBR8, A0A2P6SH03, A0A2P6SPC8
Mixed, incl. Urease accessory protein UreG, and UreF: A0A2P6PKJ6, A0A2P6PKN1, A0A2P6Q5G3, A0A2P6Q5G6, A0A2P6Q5G8, A0A2P6Q5J8, A0A2P6QBI3, A0A2P6R0J6, A0A2P6RL94, A0A2P6RLA5, A0A2P6RQQ9, A0A2P6RVN4, A0A2P6S2J0, A0A2P6S9B0, A0A2P6SN19
Urease accessory protein UreG, and UreF: A0A2P6PKJ6, A0A2P6PKN1, A0A2P6Q5G3, A0A2P6Q5G6, A0A2P6Q5G8, A0A2P6Q5J8, A0A2P6QBI3, A0A2P6R0J6, A0A2P6RQQ9, A0A2P6S2J0
